FMN biosynthesis in Methanospirillum lacunae

Class: Cofactor biosynthesis. Proteins placed by automatic annotation (unreviewed entries).

Sub-pathway: FMN from riboflavin (CTP route)
Step 1 of 1: CTP-dependent riboflavin kinase (EC 2.7.1.161). Genes: ribK (DK846_15610, A0A2V2MPY1)
  riboflavin + CTP = CDP + FMN + H(+) [RHEA:25021]
